Pathway: Arginine and proline metabolism - Aquicella lusitana
KEGG pathway alg00330
Organism: Aquicella lusitana (Prokaryotes > Bacteria > other Gammaproteobacteria > Aquicella)
Derived from the reference map by orthology, which does not show that the pathway is active here.
Class: Metabolism > Amino acid metabolism

## Proline degradation, proline => glutamate (module M00970, complete in this genome)
Step 1: L-Proline => (S)-1-Pyrroline-5-carboxylate. L-Proline + Quinone <=> (S)-1-Pyrroline-5-carboxylate + Hydroquinone (R01253, EC 1.5.5.2). Catalysed by RHH-type transcriptional regulator, proline utilization regulon repressor / proline dehydrogenase / delta 1-pyrroline-5-carboxylate dehydrogenase: putA (AQULUS_15210).
Step 2: (S)-1-Pyrroline-5-carboxylate <=> L-Glutamate 5-semialdehyde. L-Glutamate 5-semialdehyde <=> (S)-1-Pyrroline-5-carboxylate + H2O (R03314). Non-enzymatic.
Step 3: L-Glutamate 5-semialdehyde => L-Glutamate. L-Glutamate 5-semialdehyde + NADP+ + H2O <=> L-Glutamate + NADPH + H+ (R13148, EC 1.2.1.88). Catalysed by RHH-type transcriptional regulator, proline utilization regulon repressor / proline dehydrogenase / delta 1-pyrroline-5-carboxylate dehydrogenase: putA.

## Proline metabolism (module M00972, partly present)
Step 1: L-Ornithine <=> L-Glutamate 5-semialdehyde. L-Ornithine + 2-Oxoglutarate <=> L-Glutamate 5-semialdehyde + L-Glutamate (R00667, EC 2.6.1.13). Catalysed by ornithine--oxo-acid transaminase: rocD (AQULUS_13470).
Step 2: L-Glutamate 5-semialdehyde <=> (S)-1-Pyrroline-5-carboxylate. L-Glutamate 5-semialdehyde <=> (S)-1-Pyrroline-5-carboxylate + H2O (R03314). Non-enzymatic.
Step 3: (S)-1-Pyrroline-5-carboxylate <=> L-Proline. L-Proline + NAD+ <=> (S)-1-Pyrroline-5-carboxylate + NADH + H+ (R01248, EC 1.5.1.2). Catalysed by pyrroline-5-carboxylate reductase: proC (AQULUS_00250). Alternatively: L-Proline + NADP+ <=> (S)-1-Pyrroline-5-carboxylate + NADPH + H+ (R01251, EC 1.5.1.2). Catalysed by pyrroline-5-carboxylate reductase: proC.
Step 4: L-Proline => (S)-1-Pyrroline-5-carboxylate. Reaction R01253 (putA), as in step 1 of module M00970.

## Polyamine biosynthesis, arginine => agmatine => putrescine => spermidine (module M00133, partly present)
Step 1: L-Arginine => Agmatine. L-Arginine <=> Agmatine + CO2 (R00566, EC 4.1.1.19). Catalysed by arginine decarboxylase: speA (AQULUS_00150).
Step 2: Agmatine => Putrescine. Agmatine + H2O <=> Putrescine + Urea (R01157, EC 3.5.3.11). Catalysed by agmatinase: AQULUS_00140.
Step 3: New starting compound: S-Adenosyl-L-methionine => S-Adenosylmethioninamine. Reaction R00178. No gene is listed for this step.
Step 4: S-Adenosylmethioninamine + Putrescine => Spermidine. S-Adenosylmethioninamine + Putrescine <=> 5'-Methylthioadenosine + Spermidine (R01920, EC 2.5.1.16). Catalysed by spermidine synthase: speE_1 (AQULUS_00910).

## Further reactions
  N4-Acetylaminobutanal => 4-Acetamidobutanoate. N4-Acetylaminobutanal + NAD+ + H2O <=> 4-Acetamidobutanoate + NADH + H+ (R05050, EC 1.2.1.3). Catalysed by aldehyde dehydrogenase (NAD+): mdlD (AQULUS_22910).
  L-Arginine => L-Ornithine. L-Arginine + H2O <=> L-Ornithine + Urea (R00551, EC 3.5.3.1). Catalysed by arginase: rocF (AQULUS_11660).
  4-Guanidinobutanamide => 4-Guanidinobutanoate. 4-Guanidinobutanamide + H2O <=> 4-Guanidinobutanoate + Ammonia (R03180, EC 3.5.1.4). Catalysed by amidase: gatA_2 (AQULUS_17470), gatA_3 (AQULUS_20820).
  4-Aminobutyraldehyde => 4-Aminobutanoate. 4-Aminobutyraldehyde + NADP+ + H2O <=> 4-Aminobutanoate + NADPH + H+ (R01986, EC 1.2.1.3). Catalysed by aldehyde dehydrogenase (NAD+): mdlD.
  4-Aminobutyraldehyde => 4-Aminobutanoate. 4-Aminobutyraldehyde + NAD+ + H2O <=> 4-Aminobutanoate + NADH + H+ (R02549, EC 1.2.1.3). Catalysed by aldehyde dehydrogenase (NAD+): mdlD.
  L-Glutamate 5-semialdehyde => L-Glutamate. L-Glutamate 5-semialdehyde + NAD+ + H2O <=> L-Glutamate + NADH + H+ (R00245, EC 1.2.1.88). Catalysed by RHH-type transcriptional regulator, proline utilization regulon repressor / proline dehydrogenase / delta 1-pyrroline-5-carboxylate dehydrogenase: putA.
  (S)-1-Pyrroline-5-carboxylate => L-Glutamate. (S)-1-Pyrroline-5-carboxylate + NAD+ + 2 H2O <=> L-Glutamate + NADH + H+ (R00707, EC 1.2.1.88). Catalysed by RHH-type transcriptional regulator, proline utilization regulon repressor / proline dehydrogenase / delta 1-pyrroline-5-carboxylate dehydrogenase: putA.
  L-1-Pyrroline-3-hydroxy-5-carboxylate => Hydroxyproline. Hydroxyproline + NAD+ <=> L-1-Pyrroline-3-hydroxy-5-carboxylate + NADH + H+ (R03291, EC 1.5.1.2). Catalysed by pyrroline-5-carboxylate reductase: proC.
  L-1-Pyrroline-3-hydroxy-5-carboxylate => Hydroxyproline. Hydroxyproline + NADP+ <=> L-1-Pyrroline-3-hydroxy-5-carboxylate + NADPH + H+ (R03293, EC 1.5.1.2). Catalysed by pyrroline-5-carboxylate reductase: proC.
  L-4-Hydroxyglutamate semialdehyde => L-erythro-4-Hydroxyglutamate. L-erythro-4-Hydroxyglutamate + NADH + H+ <=> L-4-Hydroxyglutamate semialdehyde + NAD+ + H2O (R05051, EC 1.2.1.88). Catalysed by RHH-type transcriptional regulator, proline utilization regulon repressor / proline dehydrogenase / delta 1-pyrroline-5-carboxylate dehydrogenase: putA.
  L-erythro-4-Hydroxyglutamate => (4R)-4-Hydroxy-2-oxoglutarate. L-erythro-4-Hydroxyglutamate + 2-Oxoglutarate <=> (4R)-4-Hydroxy-2-oxoglutarate + L-Glutamate (R05052, EC 2.6.1.1). Catalysed by aspartate aminotransferase: AQULUS_09940.
  L-1-Pyrroline-3-hydroxy-5-carboxylate => L-erythro-4-Hydroxyglutamate. L-1-Pyrroline-3-hydroxy-5-carboxylate + NAD+ + 2 H2O <=> L-erythro-4-Hydroxyglutamate + NADH + H+ (R04444, EC 1.2.1.88). Catalysed by RHH-type transcriptional regulator, proline utilization regulon repressor / proline dehydrogenase / delta 1-pyrroline-5-carboxylate dehydrogenase: putA.
  L-1-Pyrroline-3-hydroxy-5-carboxylate => L-erythro-4-Hydroxyglutamate. L-1-Pyrroline-3-hydroxy-5-carboxylate + NADP+ + 2 H2O <=> L-erythro-4-Hydroxyglutamate + NADPH + H+ (R04445, EC 1.2.1.88). Catalysed by RHH-type transcriptional regulator, proline utilization regulon repressor / proline dehydrogenase / delta 1-pyrroline-5-carboxylate dehydrogenase: putA.
  Peptide => L-Proline. Peptide + H2O <=> L-Proline + Peptide (R00135, EC 3.4.11.5). Catalysed by proline iminopeptidase: pip (AQULUS_01960).

## Modules complete in this genome
  Proline degradation, proline => glutamate (M00970)
